Peptidoglycan recycling in Burkholderia territorii

Class: Cell wall biogenesis. Proteins placed by automatic annotation (unreviewed entries).

Member: anhydro-N-acetylmuramic acid kinase (EC 2.7.1.170). Genes: anmK (WT27_16010, A0A105V083)
  1,6-anhydro-N-acetyl-beta-muramate + ATP + H2O = N-acetyl-D-muramate 6-phosphate + ADP + H(+) [RHEA:24952]
Member: UDP-N-acetylmuramate L-alanyl-gamma-D-glutamyl-meso-2,6-diaminoheptanedioate ligase (EC 6.3.2.45). Genes: mpl (WT27_26815, A0A119AY73)
  UDP-N-acetyl-alpha-D-muramate + L-alanyl-gamma-D-glutamyl-meso-2,6-diaminopimelate + ATP = UDP-N-acetyl-alpha-D-muramoyl-L-alanyl-gamma-D-glutamyl-meso-2,6-diaminopimelate + ADP + phosphate + H(+) [RHEA:29563]
Other members. Genes: nagZ (WT27_17925, A0A105UXD2)
